Heme O biosynthesis in Acetobacter ascendens

Class: Porphyrin-containing compound metabolism. Proteins placed by automatic annotation (unreviewed entries).

Sub-pathway: heme O from protoheme
Step 1 of 1: heme o synthase (EC 2.5.1.141). Genes: ctaB (A4S02_06620, A0A1D8QVX5)
  heme b + (2E,6E)-farnesyl diphosphate + H2O = Fe(II)-heme o + diphosphate [RHEA:28070]
